EMBL GEMs Deinococcus puniceus DY1: Nucleotides and nucleic acids
Organism: Deinococcus puniceus DY1
10 reactions and 8 genes.
The model file names no subsystems; reactions are grouped by the subsystem or pathway that their identifiers have in BiGG, VMH, KEGG or MetaCyc, so a group may be only a fragment of its pathway.

- H2O + 3'-AMP -> Adenosine + Phosphate in the cytosol. 3  nucleotidase  3  AMP (EC 3.1.3.6), encoded by WP_064014337.1.
- H2O + 3'-UMP -> Phosphate + Uridine in the cytosol. 3  nucleotidase  3  UMP (EC 3.1.3.6), encoded by WP_064014337.1.
- H2O + 3'-cmp -> Cytidine + Phosphate in the cytosol. 3  nucleotidase  3  cMP (EC 3.1.3.6), encoded by WP_064014337.1.
- H2O + 3'-GMP -> Guanosine + Phosphate in the cytosol. 3  nucleotidase  guanosine 3  phosphate (EC 3.1.3.6), encoded by WP_064014337.1.
- ATP + Deoxycytidine -> ADP + DCMP + H+ in the cytosol. Deoxycytidine kinase (EC 2.7.1.145, 2.7.1.213, 2.7.1.74), encoded by WP_064013557.1.
- ATP + Deoxyinosine -> ADP + DIMP in the cytosol. Deoxyinosine kinase, encoded by WP_064013556.1.
- DTTP + NAD+ -> DTDP + H+ + NADP+ in the cytosol. NAD kinase  dTTP (EC 2.7.1.23), no gene assigned.
- ATP + N2-Formyl-N1-(5-phospho-D-ribosyl)glycinamide + L-Glutamine + H2O -> ADP + 2-(Formamido)-N1-(5-phospho-D-ribosyl)acetamidine + L-Glutamate + 2 H+ + Phosphate in the cytosol. Phosphoribosylformylglycinamidine synthase (EC 6.3.5.3), encoded by WP_064013652.1 and WP_064013654.1 and WP_064013655.1.
- ATP + 2-(Formamido)-N1-(5-phospho-D-ribosyl)acetamidine -> ADP + 5-amino-1-(5-phospho-D-ribosyl)imidazole + H+ + Phosphate in the cytosol. Phosphoribosylaminoimidazole synthetase (EC 6.3.3.1), encoded by WP_064014446.1.
- 2 H2O + O2 + Urate -> Allantoin + CO2 + Hydrogen peroxide in the cytosol. Uricase (EC 1.7.3.3), encoded by WP_064015124.1.